Organism: Aquisalimonas asiatica. Proteins placed by automatic annotation (unreviewed entries).

Sub-pathway: phosphatidylglycerol from CDP-diacylglycerol
Step 2 of 2: phosphatidylglycerophosphatase (EC 3.1.3.27). Genes: SAMN04488052_10972 (A0A1H8V2I3)
  a 1,2-diacyl-sn-glycero-3-phospho-(1'-sn-glycero-3'-phosphate) + H2O = a 1,2-diacyl-sn-glycero-3-phospho-(1'-sn-glycerol) + phosphate [RHEA:33751]

Pathway: phosphatidylglycerol biosynthesis (phospholipid metabolism) in Aquisalimonas asiatica.
